Pinobanksin biosynthesis

Organism: Triticum timopheevii subsp. timopheevii
Source: Plant Reactome R-TTI-1119513; GO: flavonoid biosynthetic process (GO:0009813)

Inferred computationally, by protein orthology, from the curated rice pathway; names of forms and residue numbers follow that pathway's proteins.

Parent pathway: Secondary metabolism

Steps in order:

1. malonyl-CoA+(E)-cinnamoyl-CoA->pinocembrin chalcone+coenzyme A+CO2
Inputs: 3 Mal-CoA + (E)-cinnamoyl-CoA
Outputs: pinocembrin chalcone + 3 CO2 + 4 CoA-SH
Takes place in: cytosol
Catalyst: Homologues of chalcone synthase (LOC_OS07G11440.1), acyltransferase activity (EC 2.3)
Where:
  Mal-CoA = malonyl-CoA(5-)
  CoA-SH = coenzyme A(4-)
  Homologues of chalcone synthase (LOC_OS07G11440.1) = any of Tritim_EIv0.3_0008290, Tritim_EIv0.3_1172780, Tritim_EIv0.3_1172680, Tritim_EIv0.3_1172640, Tritim_EIv0.3_0008250, Tritim_EIv0.3_0008320
Next: step 2

2. pinocembrin chalcone->(2S)-pinocembrin
Inputs: pinocembrin chalcone
Outputs: (2S)-pinocembrin
Takes place in: cytosol
Catalyst: chalcone isomerase 3, chalcone isomerase activity (EC 5.5.1.6)
Where:
  chalcone isomerase 3 = any of Homologues of chalcone isomerase 3 (LOC_OS02G21520.1), Homologues of chalcone isomerase (LOC_Os03g60509.1)
  Homologues of chalcone isomerase 3 (LOC_OS02G21520.1) = any of Tritim_EIv0.3_1180360, Tritim_EIv0.3_0009590
  Homologues of chalcone isomerase (LOC_Os03g60509.1) = any of Tritim_EIv0.3_1015530, Tritim_EIv0.3_1144910

Genes (10): Tritim_EIv0.3_0008250, Tritim_EIv0.3_0008290, Tritim_EIv0.3_0008320, Tritim_EIv0.3_0009590, Tritim_EIv0.3_1015530, Tritim_EIv0.3_1144910, Tritim_EIv0.3_1172640, Tritim_EIv0.3_1172680, Tritim_EIv0.3_1172780, Tritim_EIv0.3_1180360